Phospholipid metabolism in Duganella radicis

Class: Lipid metabolism. Proteins placed by automatic annotation (unreviewed entries).

Member: acyl phosphate:glycerol-3-phosphate acyltransferase (EC 2.3.1.275). Genes: plsY (GM676_21560, A0A6L6PN49)
  an acyl phosphate + sn-glycerol 3-phosphate = a 1-acyl-sn-glycero-3-phosphate + phosphate [RHEA:34075]
Member: phosphate acyltransferase (EC 2.3.1.274). Genes: plsX (GM676_09300, A0A6L6PF87)
  a fatty acyl-[ACP] + phosphate = an acyl phosphate + holo-[ACP] [RHEA:42292]
